A KEGG organism pathway
Organism: Spirillospora sp. NBC_01491 (Prokaryotes > Bacteria > Actinomycetota > Spirillospora)
Projected from a reference pathway through KEGG orthologs, so not all of it need apply to this organism.

Genes:
- secY (OHA34_19675): preprotein translocase subunit SecY [K03076]
- secE (OHA34_19915): preprotein translocase subunit SecE [K03073]
- secG (OHA34_01265): preprotein translocase subunit SecG [K03075]
- secD (OHA34_00745): protein translocase subunit SecD [K03072]
- secF (OHA34_00750): protein translocase subunit SecF [K03074]
- secD (OHA34_34550): protein translocase subunit SecD [K12257]
- yajC (OHA34_00740): preprotein translocase subunit YajC [K03210]
- yidC (OHA34_23845): membrane protein insertase YidC [K03217]
- secA (OHA34_18330): preprotein translocase subunit SecA [K03070; EC 7.4.2.8]
- secA2 (OHA34_34150): accessory Sec system translocase SecA2 [K03070; EC 7.4.2.8]
- ffh (OHA34_33055): signal recognition particle protein [K03106; EC 3.6.5.4]
- ffs (OHA34_24235): signal recognition particle sRNA small type [K01983]
- ftsY (OHA34_33035): signal recognition particle-docking protein FtsY [K03110]
- tatA (OHA34_02535): Sec-independent protein translocase subunit TatA [K03116]
- OHA34_30705: sec-independent translocase [K03117]
- tatC (OHA34_02540): twin-arginine translocase subunit TatC [K03118]
- OHA34_01450: S26 family signal peptidase [K03100; EC 3.4.21.89]
- lepB (OHA34_11765): signal peptidase I [K03100; EC 3.4.21.89]
- OHA34_19025: S26 family signal peptidase [K03100; EC 3.4.21.89]
- lepB (OHA34_33085): signal peptidase I [K03100; EC 3.4.21.89]
- OHA34_36430: signal peptidase II [K03101; EC 3.4.23.36]

The pathway described above: Protein export - Spirillospora sp. NBC_01491
KEGG pathway spiq03060
Class: Genetic Information Processing > Folding, sorting and degradation
